# Lipid metabolism > sphingolipid metabolism > sphingolipid phosphorylation

Organism: Solanum lycopersicum
Source: MapMan bin assignment (MapMan store resource 539)

Lipid metabolism > sphingolipid metabolism > sphingolipid phosphorylation > ceramide kinase (1):
Solyc05g008790

Lipid metabolism > sphingolipid metabolism > sphingolipid phosphorylation > sphingosine kinase (2):
LOC101263975, LOC101256244

Lipid metabolism > sphingolipid metabolism > sphingolipid phosphorylation > long-chain base phosphate metabolism (4):
- LOC101252083 (sphingosine-1-phosphate lyase)
- LOC101262898 (lipid phosphate phosphatase delta)
- LOC101267846 (sphingoid long-chain bases kinase 1)
- Solyc01g095010

Identifier: 5.4.5
Parent bin: Lipid metabolism > sphingolipid metabolism
Child terms with annotated genes: Lipid metabolism > sphingolipid metabolism > sphingolipid phosphorylation > ceramide kinase (1); Lipid metabolism > sphingolipid metabolism > sphingolipid phosphorylation > sphingosine kinase (2); Lipid metabolism > sphingolipid metabolism > sphingolipid phosphorylation > long-chain base phosphate metabolism (4)
